Organism: Acidomonas methanolica NBRC 104435. Proteins placed by automatic annotation (unreviewed entries).

Sub-pathway: sn-glycerol 3-phosphate from glycerol
Step 1 of 1: glycerol kinase (EC 2.7.1.30). Genes: glpK (Amme_104_032, A0A023D7M5)
  glycerol + ATP = sn-glycerol 3-phosphate + ADP + H(+) [RHEA:21644]

Pathway: glycerol degradation via glycerol kinase pathway (polyol metabolism) in Acidomonas methanolica NBRC 104435.
